# Protein biosynthesis > ribosome biogenesis > rRNA biosynthesis > ITS2 rRNA removal

Organism: Solanum lycopersicum
Source: MapMan bin assignment (PLAZA 5.0)

Protein biosynthesis > ribosome biogenesis > rRNA biosynthesis > ITS2 rRNA removal > pre-rRNA cleavage factor (LAS1) (1):
LOC101262228

Protein biosynthesis > ribosome biogenesis > rRNA biosynthesis > ITS2 rRNA removal > polynucleotide kinase (GRC3) (1):
LOC101262800

Protein biosynthesis > ribosome biogenesis > rRNA biosynthesis > ITS2 rRNA removal > rRNA processing factor (APUM24) (1):
- LOC101266558 (pumilio homolog 24)

Identifier: 17.1.1.9
Parent bin: Protein biosynthesis > ribosome biogenesis > rRNA biosynthesis
Child terms with annotated genes: Protein biosynthesis > ribosome biogenesis > rRNA biosynthesis > ITS2 rRNA removal > pre-rRNA cleavage factor (LAS1) (1); Protein biosynthesis > ribosome biogenesis > rRNA biosynthesis > ITS2 rRNA removal > polynucleotide kinase (GRC3) (1); Protein biosynthesis > ribosome biogenesis > rRNA biosynthesis > ITS2 rRNA removal > rRNA processing factor (APUM24) (1)
